Pathway: Glutathione metabolism - Psychrobacillus sp. AK 1817
KEGG pathway psyh00480
Organism: Psychrobacillus sp. AK 1817 (Prokaryotes > Bacteria > Bacilli > Psychrobacillus)
The steps and any description are KEGG's general ones. This genome's genes are matched to them by orthology.
Class: Metabolism > Metabolism of other amino acids

[Reactions]
5-Oxoproline => L-Glutamate. ATP + 5-Oxoproline + 2 H2O <=> ADP + Orthophosphate + L-Glutamate (R00251, EC 3.5.2.9). Catalysed by 5-oxoprolinase (ATP-hydrolysing) subunit A: D0S48_07400.
Glutathione => Glutathione disulfide. Hydrogen peroxide + 2 Glutathione <=> Glutathione disulfide + 2 H2O (R00274, EC 1.11.1.9). Catalysed by glutathione peroxidase: D0S48_04960, D0S48_14270.
Glutathione => Cys-Gly + L-Glutamate. Glutathione + H2O <=> Cys-Gly + L-Glutamate (R00494, EC 3.4.19.13). Catalysed by gamma-glutamyltranspeptidase / glutathione hydrolase: D0S48_13495.
Cys-Gly => Glycine + L-Cysteine. Cys-Gly + H2O <=> L-Cysteine + Glycine (R00899, EC 3.4.11.1). Catalysed by leucyl aminopeptidase: D0S48_18835.
Glutathione + L-Amino acid => (5-L-Glutamyl)-L-amino acid + Cys-Gly. Glutathione + L-Amino acid <=> Cys-Gly + (5-L-Glutamyl)-L-amino acid (R01262, EC 2.3.2.2). Catalysed by gamma-glutamyltranspeptidase / glutathione hydrolase: D0S48_13495.
R-S-Glutathione => R-S-Cysteinylglycine + L-Glutamate. R-S-Glutathione + H2O <=> R-S-Cysteinylglycine + L-Glutamate (R03916, EC 2.3.2.2). Catalysed by gamma-glutamyltranspeptidase / glutathione hydrolase: D0S48_13495.
R-S-Cysteinylglycine => S-Substituted L-cysteine + Glycine. R-S-Cysteinylglycine + H2O <=> S-Substituted L-cysteine + Glycine (R04951, EC 3.4.11.1). Catalysed by leucyl aminopeptidase: D0S48_18835.
NADP+ => NADPH. Isocitrate + NADP+ <=> 2-Oxoglutarate + CO2 + NADPH + H+ (R00267, EC 1.1.1.42). Catalysed by isocitrate dehydrogenase: D0S48_19870.
Putrescine => Spermidine. S-Adenosylmethioninamine + Putrescine <=> 5'-Methylthioadenosine + Spermidine (R01920, EC 2.5.1.16). Catalysed by spermidine synthase: speE (D0S48_09220).
Cadaverine => Aminopropylcadaverine. S-Adenosylmethioninamine + Cadaverine <=> 5'-Methylthioadenosine + Aminopropylcadaverine (R08359, EC 2.5.1.16). Catalysed by spermidine synthase: speE.
